Siroheme biosynthesis in Phaeodactylibacter luteus

Class: Porphyrin-containing compound metabolism. Proteins placed by automatic annotation (unreviewed entries).

Sub-pathway: sirohydrochlorin from precorrin-2
Step 1 of 1: precorrin-2 dehydrogenase (EC 1.3.1.76). Genes: FRY97_08720 (A0A5C6RN13)
  precorrin-2 + NAD(+) = sirohydrochlorin + NADH + 2 H(+) [RHEA:15613]
